One subsystem of AGORA2 Fusobacterium necrogenes NCTC10723, a genome-scale metabolic model of Fusobacterium necrogenes NCTC10723, version 2.01: 237 reactions.

1. meso-2,6-Diaminoheptanedioate diffusion extracellular to periplasm
   meso-2,6-Diaminoheptanedioate [extracellular space] <=> meso-2,6-Diaminoheptanedioate [periplasm]

2. meso-2,6-Diaminoheptanedioate transport via proton symport, reversible, periplasmatic
   meso-2,6-Diaminoheptanedioate [periplasm] + H+ [periplasm] <=> meso-2,6-Diaminoheptanedioate [cytosol] + H+ [cytosol]

3. N-acetyl-D-glucosamine diffusion extracellular to periplasm
   N-acetyl-D-glucosamine [extracellular space] <=> N-acetyl-D-glucosamine [periplasm]

4. N-Acetyl-D-glucosamine transport via PEP:Pyr PTS, periplasmatic
   N-acetyl-D-glucosamine [periplasm] + Phosphoenolpyruvate [cytosol] => N-acetyl-D-glucosamine 6-phosphate(2-) [cytosol] + Pyruvate [cytosol]

5. acetate diffusion extracellular to periplasm
   Acetate [extracellular space] <=> Acetate [periplasm]

6. acetate transporter, periplasmatic
   Acetate [periplasm] <=> Acetate [cytosol]

7. L-alanyl-L-aspartate diffusion extracellular to periplasm
   L-alanyl-L-aspartate [extracellular space] <=> L-alanyl-L-aspartate [periplasm]

8. L-alanyl-L-aspartate transport via ABC system, periplasmatic
   L-alanyl-L-aspartate [periplasm] + ATP [cytosol] + H2O [cytosol] => ADP [cytosol] + L-alanyl-L-aspartate [cytosol] + H+ [cytosol] + phosphate [cytosol]

9. L-alanyl-L-glutamine diffusion extracellular to periplasm
   L-alanyl-L-glutamine [extracellular space] <=> L-alanyl-L-glutamine [periplasm]

10. L-alanyl-L-glutamine transport via ABC system, periplasmatic
   L-alanyl-L-glutamine [periplasm] + ATP [cytosol] + H2O [cytosol] => ADP [cytosol] + L-alanyl-L-glutamine [cytosol] + H+ [cytosol] + phosphate [cytosol]

11. L-alanyl-L-glutamate diffusion extracellular to periplasm
   L-alanyl-L-glutamate [extracellular space] <=> L-alanyl-L-glutamate [periplasm]

12. L-alanyl-L-glutamate transport via ABC system, periplasmatic
   L-alanyl-L-glutamate [periplasm] + ATP [cytosol] + H2O [cytosol] => ADP [cytosol] + L-alanyl-L-glutamate [cytosol] + H+ [cytosol] + phosphate [cytosol]

13. L-alanylglycine diffusion extracellular to periplasm
   L-alanylglycine [extracellular space] <=> L-alanylglycine [periplasm]

14. L-alanylglycine transport via ABC system, periplasmatic
   L-alanylglycine [periplasm] + ATP [cytosol] + H2O [cytosol] => ADP [cytosol] + L-alanylglycine [cytosol] + H+ [cytosol] + phosphate [cytosol]

15. L-alanyl-L-histidine diffusion extracellular to periplasm
   L-alanyl-L-histidine [extracellular space] <=> L-alanyl-L-histidine [periplasm]

16. L-alanyl-L-histidine transport via ABC system, periplasmatic
   L-alanyl-L-histidine [periplasm] + ATP [cytosol] + H2O [cytosol] => ADP [cytosol] + L-alanyl-L-histidine [cytosol] + H+ [cytosol] + phosphate [cytosol]

17. L-alanyl-L-leucine diffusion extracellular to periplasm
   L-alanyl-L-leucine [extracellular space] <=> L-alanyl-L-leucine [periplasm]

18. L-alanyl-L-leucine transport via ABC system, periplasmatic
   L-alanyl-L-leucine [periplasm] + ATP [cytosol] + H2O [cytosol] => ADP [cytosol] + L-alanyl-L-leucine [cytosol] + H+ [cytosol] + phosphate [cytosol]

19. L-alanyl-L-threonine diffusion extracellular to periplasm
   L-alanyl-L-threonine [extracellular space] <=> L-alanyl-L-threonine [periplasm]

20. L-alanyl-L-threonine transport via ABC system, periplasmatic
   L-alanyl-L-threonine [periplasm] + ATP [cytosol] + H2O [cytosol] => ADP [cytosol] + L-alanyl-L-threonine [cytosol] + H+ [cytosol] + phosphate [cytosol]

21. D-alanine diffusion extracellular to periplasm
   D-alanine [extracellular space] <=> D-alanine [periplasm]

22. D-Alanine Transport via Proton Symport, periplasmatic
   D-alanine [periplasm] + H+ [periplasm] <=> D-alanine [cytosol] + H+ [cytosol]

23. L-alanine diffusion extracellular to periplasm
   L-alanine [extracellular space] <=> L-alanine [periplasm]

24. L-alanine transport in via proton symport, periplasmatic
   L-alanine [periplasm] + H+ [periplasm] => L-alanine [cytosol] + H+ [cytosol]

25. Alanine-Sodium symporter, periplasmatic
   L-alanine [periplasm] + Sodium [periplasm] <=> L-alanine [cytosol] + Sodium [cytosol]

26. Arbutin diffusion extracellular to periplasm
   Arbutin [extracellular space] <=> Arbutin [periplasm]

27. arbutin transport via PEP:Pyr PTS, periplasmatic
   Arbutin [periplasm] + Phosphoenolpyruvate [cytosol] => Arbutin 6-phosphate [cytosol] + Pyruvate [cytosol]

28. L-arginine diffusion extracellular to periplasm
   L-arginine [extracellular space] <=> L-arginine [periplasm]

29. L arginine transport in via proton symport, periplasmatic
   L-arginine [periplasm] + H+ [periplasm] => L-arginine [cytosol] + H+ [cytosol]

30. Y+Lat2 Utilized Transport, periplasmatic
   L-arginine [periplasm] + Ornithine [cytosol] <=> L-arginine [cytosol] + Ornithine [periplasm]

31. Ornithine diffusion extracellular to periplasm
   Ornithine [extracellular space] <=> Ornithine [periplasm]

32. arsenite diffusion extracellular to periplasm
   arsenite [extracellular space] <=> arsenite [periplasm]

33. arsenite transport via diffusion, periplasmatic
   arsenite [periplasm] <=> arsenite [cytosol]

34. arsenate diffusion extracellular to periplasm
   arsenate [extracellular space] <=> arsenate [periplasm]

35. Arsenate transport via permease, periplasmatic
   arsenate [periplasm] <=> arsenate [cytosol]

36. L-aspartate diffusion extracellular to periplasm
   L-aspartate [extracellular space] <=> L-aspartate [periplasm]

37. L-aspartate reversible transport via proton symport, periplasmatic
   L-aspartate [periplasm] + H+ [periplasm] <=> L-aspartate [cytosol] + H+ [cytosol]

38. (R)-3-hydroxybutyrate diffusion extracellular to periplasm
   (R)-3-hydroxybutyrate [extracellular space] <=> (R)-3-hydroxybutyrate [periplasm]

39. Transport of (R)-3-hydroxybutanoate [extraorganism-cytosol](passive), periplasmatic
   (R)-3-hydroxybutyrate [periplasm] <=> (R)-3-hydroxybutyrate [cytosol]

40. butanesulfonate diffusion extracellular to periplasm
   butanesulfonate [extracellular space] <=> butanesulfonate [periplasm]

41. butanesulfonate transport via ABC system, periplasmatic
   ATP [cytosol] + butanesulfonate [periplasm] + H2O [cytosol] => ADP [cytosol] + butanesulfonate [cytosol] + H+ [cytosol] + phosphate [cytosol]

42. calcium(2+) diffusion extracellular to periplasm, EC 3.6.3.8
   calcium(2+) [extracellular space] <=> calcium(2+) [periplasm]

43. Calcium transport via proton antiport, irreversible, periplasmatic
   calcium(2+) [periplasm] + H+ [cytosol] => calcium(2+) [cytosol] + H+ [periplasm]

44. cadmium transport out via ABC system, periplasmatic
   ATP [cytosol] + Cadmium [cytosol] + H2O [cytosol] => ADP [cytosol] + Cadmium [periplasm] + H+ [cytosol] + phosphate [cytosol]

45. Cadmium diffusion extracellular to periplasm
   Cadmium [extracellular space] <=> Cadmium [periplasm]

46. cellobiose diffusion extracellular to periplasm
   cellobiose [extracellular space] <=> cellobiose [periplasm]

47. Cellobiose transport via ATP transporter, periplasmatic
   ATP [cytosol] + cellobiose [periplasm] + H2O [cytosol] => ADP [cytosol] + cellobiose [cytosol] + H+ [cytosol] + phosphate [cytosol]

48. L-cysteinylglycine diffusion extracellular to periplasm
   L-cysteinylglycine [extracellular space] <=> L-cysteinylglycine [periplasm]

49. L-cysteinylglycine transport via ABC system, periplasmatic
   ATP [cytosol] + L-cysteinylglycine [periplasm] + H2O [cytosol] => ADP [cytosol] + L-cysteinylglycine [cytosol] + H+ [cytosol] + phosphate [cytosol]

50. Chloride diffusion extracellular to periplasm
   Chloride [extracellular space] <=> Chloride [periplasm]

51. Major Facilitator(MFS) TCDB:2.A.1.14.6, periplasmatic
   Chloride [periplasm] <=> Chloride [cytosol]

52. carbon dioxide diffusion extracellular to periplasm
   CO2 [extracellular space] <=> CO2 [periplasm]

53. CO2 Transporter via Diffusion, periplasmatic
   CO2 [periplasm] <=> CO2 [cytosol]

54. Co2+ diffusion extracellular to periplasm
   Co2+ [extracellular space] <=> Co2+ [periplasm]

55. cobalt transport in/out via permease (no H+), periplasmatic
   Co2+ [cytosol] <=> Co2+ [periplasm]

56. chromate transport out via proton antiport, periplasmatic
   chromate [cytosol] + H+ [periplasm] <=> chromate [periplasm] + H+ [cytosol]

57. chromate diffusion extracellular to periplasm
   chromate [extracellular space] <=> chromate [periplasm]

58. Cu2+ diffusion extracellular to periplasm
   Cu2+ [extracellular space] <=> Cu2+ [periplasm]

59. Copper transport via ABC system, periplasmatic
   ATP [cytosol] + Cu2+ [periplasm] + H2O [cytosol] => ADP [cytosol] + Cu2+ [cytosol] + H+ [cytosol] + phosphate [cytosol]

60. Copper export via ATPase, periplasmatic
   ATP [cytosol] + Cu2+ [cytosol] + H2O [cytosol] => ADP [cytosol] + Cu2+ [periplasm] + H+ [cytosol] + phosphate [cytosol]

61. 2-deoxy-D-ribose diffusion extracellular to periplasm
   2-deoxy-D-ribose [extracellular space] <=> 2-deoxy-D-ribose [periplasm]

62. Deoxyribose transport via ABC system, periplasmatic
   ATP [cytosol] + 2-deoxy-D-ribose [periplasm] + H2O [cytosol] => ADP [cytosol] + 2-deoxy-D-ribose [cytosol] + H+ [cytosol] + phosphate [cytosol]

63. ethanesulfonate diffusion extracellular to periplasm
   ethanesulfonate [extracellular space] <=> ethanesulfonate [periplasm]

64. ethanesulfonate transport via ABC system, periplasmatic
   ATP [cytosol] + ethanesulfonate [periplasm] + H2O [cytosol] => ADP [cytosol] + ethanesulfonate [cytosol] + H+ [cytosol] + phosphate [cytosol]

65. Fe2+ diffusion extracellular to periplasm
   Fe2+ [extracellular space] <=> Fe2+ [periplasm]

66. iron (II) transport via ABC system, periplasmatic
   ATP [cytosol] + Fe2+ [periplasm] + H2O [cytosol] => ADP [cytosol] + Fe2+ [cytosol] + H+ [cytosol] + phosphate [cytosol]

67. Fe3+ diffusion extracellular to periplasm
   Fe3+ [extracellular space] <=> Fe3+ [periplasm]

68. iron (III) transport via ABC system, periplasmatic, EC 3.6.3.30
   ATP [cytosol] + Fe3+ [periplasm] + H2O [cytosol] => ADP [cytosol] + Fe3+ [cytosol] + H+ [cytosol] + phosphate [cytosol]

69. Ferrichrome diffusion extracellular to periplasm
   Ferrichrome [extracellular space] <=> Ferrichrome [periplasm]

70. Ferrichrome transport via ABC module, periplasmatic, EC 3.6.3.34
   ATP [cytosol] + Ferrichrome [periplasm] + H2O [cytosol] => ADP [cytosol] + Ferrichrome [cytosol] + H+ [cytosol] + phosphate [cytosol]

71. Folate diffusion extracellular to periplasm
   Folate [extracellular space] <=> Folate [periplasm]

72. FOLt, periplasmatic
   Folate [periplasm] + H+ [periplasm] <=> Folate [cytosol] + H+ [cytosol]

73. Formate diffusion extracellular to periplasm
   Formate [extracellular space] <=> Formate [periplasm]

74. formate transport in via proton symport, periplasmatic
   Formate [periplasm] + H+ [periplasm] <=> Formate [cytosol] + H+ [cytosol]

75. D-Fructose diffusion extracellular to periplasm
   D-Fructose [extracellular space] <=> D-Fructose [periplasm]

76. D-fructose transport via PEP:Pyr PTS, periplasmatic
   D-Fructose [periplasm] + Phosphoenolpyruvate [cytosol] => D-Fructose 1-phosphate [cytosol] + Pyruvate [cytosol]

77. galactitol diffusion extracellular to periplasm
   galactitol [extracellular space] <=> galactitol [periplasm]

78. Galactitol transport via PEP:Pyr PTS, periplasmatic
   galactitol [periplasm] + Phosphoenolpyruvate [cytosol] => Galactitol 1-phosphate [cytosol] + Pyruvate [cytosol]

79. D-Galactose diffusion extracellular to periplasm
   D-Galactose [extracellular space] <=> D-Galactose [periplasm]

80. D-galactose transport via ABC system, periplasmatic, EC 3.6.3.17
   ATP [cytosol] + D-Galactose [periplasm] + H2O [cytosol] => ADP [cytosol] + D-Galactose [cytosol] + H+ [cytosol] + phosphate [cytosol]

81. D-Glucosamine diffusion extracellular to periplasm
   D-Glucosamine [extracellular space] <=> D-Glucosamine [periplasm]

82. D-glucosamine transport via PEP:Pyr PTS, periplasmatic
   D-Glucosamine [periplasm] + Phosphoenolpyruvate [cytosol] => D-Glucosamine 6-phosphate [cytosol] + Pyruvate [cytosol]

83. D-glucose diffusion extracellular to periplasm
   D-glucose [extracellular space] <=> D-glucose [periplasm]

84. D-glucose transport via ABC system, periplasmatic, EC 3.6.3.17
   ATP [cytosol] + D-glucose [periplasm] + H2O [cytosol] => ADP [cytosol] + D-glucose [cytosol] + H+ [cytosol] + phosphate [cytosol]

85. D-glucose transport via PEP:Pyr PTS, periplasmatic
   D-glucose [periplasm] + Phosphoenolpyruvate [cytosol] => D-Glucose 6-phosphate [cytosol] + Pyruvate [cytosol]

86. L-glutamate diffusion extracellular to periplasm
   L-glutamate [extracellular space] <=> L-glutamate [periplasm]

87. L-glutamate transport via proton symport, reversible, periplasmatic
   L-glutamate [periplasm] + H+ [periplasm] <=> L-glutamate [cytosol] + H+ [cytosol]

88. Major Facilitator (Mfs) Tcdb:2.A.18.6.3, periplasmatic
   L-glutamate [periplasm] + Sodium [periplasm] => L-glutamate [cytosol] + Sodium [cytosol]

89. Glycyl-L-asparagine diffusion extracellular to periplasm
   Glycyl-L-asparagine [extracellular space] <=> Glycyl-L-asparagine [periplasm]

90. Glycyl-L-asparagine transport via ABC system, periplasmatic
   ATP [cytosol] + Glycyl-L-asparagine [periplasm] + H2O [cytosol] => ADP [cytosol] + Glycyl-L-asparagine [cytosol] + H+ [cytosol] + phosphate [cytosol]

91. Glycyl-L-aspartate diffusion extracellular to periplasm
   Glycyl-L-aspartate [extracellular space] <=> Glycyl-L-aspartate [periplasm]

92. Glycyl-L-aspartate transport via ABC system, periplasmatic
   ATP [cytosol] + Glycyl-L-aspartate [periplasm] + H2O [cytosol] => ADP [cytosol] + Glycyl-L-aspartate [cytosol] + H+ [cytosol] + phosphate [cytosol]

93. glycine betaine diffusion extracellular to periplasm
   glycine betaine [extracellular space] <=> glycine betaine [periplasm]

94. Glycine betaine transport via ABC system, periplasmatic
   ATP [cytosol] + glycine betaine [periplasm] + H2O [cytosol] => ADP [cytosol] + glycine betaine [cytosol] + H+ [cytosol] + phosphate [cytosol]

95. Gly-Cys diffusion extracellular to periplasm
   Gly-Cys [extracellular space] <=> Gly-Cys [periplasm]

96. Gly-Cys ABC transporter, periplasmatic
   ATP [cytosol] + Gly-Cys [periplasm] + H2O [cytosol] => ADP [cytosol] + Gly-Cys [cytosol] + H+ [cytosol] + phosphate [cytosol]

97. Glycyl-L-glutamine diffusion extracellular to periplasm
   Glycyl-L-glutamine [extracellular space] <=> Glycyl-L-glutamine [periplasm]

98. Glycyl-L-glutamine transport via ABC system, periplasmatic
   ATP [cytosol] + Glycyl-L-glutamine [periplasm] + H2O [cytosol] => ADP [cytosol] + Glycyl-L-glutamine [cytosol] + H+ [cytosol] + phosphate [cytosol]

99. Glycyl-L-glutamate diffusion extracellular to periplasm
   Glycyl-L-glutamate [extracellular space] <=> Glycyl-L-glutamate [periplasm]

100. Glycyl-L-glutamate transport via ABC system, periplasmatic
   ATP [cytosol] + Glycyl-L-glutamate [periplasm] + H2O [cytosol] => ADP [cytosol] + Glycyl-L-glutamate [cytosol] + H+ [cytosol] + phosphate [cytosol]

101. Glycylleucine diffusion extracellular to periplasm
   Glycylleucine [extracellular space] <=> Glycylleucine [periplasm]

102. Transport of Glycylleucine by the Apical Pept1 Amino Acid Transporters, periplasmatic
   Glycylleucine [periplasm] + H+ [periplasm] => Glycylleucine [cytosol] + H+ [cytosol]

103. Glycyl-L-methionine diffusion extracellular to periplasm
   Glycyl-L-methionine [extracellular space] <=> Glycyl-L-methionine [periplasm]

104. Glycyl-L-methionine transport via ABC system, periplasmatic
   ATP [cytosol] + Glycyl-L-methionine [periplasm] + H2O [cytosol] => ADP [cytosol] + Glycyl-L-methionine [cytosol] + H+ [cytosol] + phosphate [cytosol]

105. Glycylphenylalanine diffusion extracellular to periplasm
   Glycylphenylalanine [extracellular space] <=> Glycylphenylalanine [periplasm]

106. Glycyl-L-phenylalanine transport via ABC system, periplasmatic
   ATP [cytosol] + Glycylphenylalanine [periplasm] + H2O [cytosol] => ADP [cytosol] + Glycylphenylalanine [cytosol] + H+ [cytosol] + phosphate [cytosol]

107. Glycylproline diffusion extracellular to periplasm
   Glycylproline [extracellular space] <=> Glycylproline [periplasm]

108. Glycyl-L-proline transport via ABC system, periplasmatic
   ATP [cytosol] + Glycylproline [periplasm] + H2O [cytosol] => ADP [cytosol] + Glycylproline [cytosol] + H+ [cytosol] + phosphate [cytosol]

109. Glycyl-L-tyrosine diffusion extracellular to periplasm
   Glycyl-L-tyrosine [extracellular space] <=> Glycyl-L-tyrosine [periplasm]

110. Glycyl-L-tyrosine transport via ABC system, periplasmatic
   ATP [cytosol] + Glycyl-L-tyrosine [periplasm] + H2O [cytosol] => ADP [cytosol] + Glycyl-L-tyrosine [cytosol] + H+ [cytosol] + phosphate [cytosol]

111. Glycine diffusion extracellular to periplasm
   Glycine [extracellular space] <=> Glycine [periplasm]

112. glycine reversible transport via sodium symport, periplasmatic
   Glycine [periplasm] + Sodium [periplasm] <=> Glycine [cytosol] + Sodium [cytosol]

113. Water diffusion extracellular to periplasm
   H2O [extracellular space] <=> H2O [periplasm]

114. H2O Transport via Diffusion, periplasmatic
   H2O [periplasm] <=> H2O [cytosol]

115. Hydrogen sulfide diffusion extracellular to periplasm
   Hydrogen sulfide [extracellular space] <=> Hydrogen sulfide [periplasm]

116. h2s transport (diffusion), periplasmatic
   Hydrogen sulfide [periplasm] <=> Hydrogen sulfide [cytosol]

117. hexanesulfonate diffusion extracellular to periplasm
   hexanesulfonate [extracellular space] <=> hexanesulfonate [periplasm]

118. hexanesulfonate transport via ABC system, periplasmatic
   ATP [cytosol] + H2O [cytosol] + hexanesulfonate [periplasm] => ADP [cytosol] + H+ [cytosol] + hexanesulfonate [cytosol] + phosphate [cytosol]

119. Mercury (Hg+2) ABC transporter, periplasmatic
   ATP [cytosol] + H2O [cytosol] + Hg2+ [cytosol] => ADP [cytosol] + H+ [cytosol] + Hg2+ [periplasm] + phosphate [cytosol]

120. Hg2+ diffusion extracellular to periplasm
   Hg2+ [extracellular space] <=> Hg2+ [periplasm]

121. L-histidine diffusion extracellular to periplasm
   L-histidine [extracellular space] <=> L-histidine [periplasm]

122. L-histidine reversible transport via proton symport, periplasmatic
   H+ [periplasm] + L-histidine [periplasm] <=> H+ [cytosol] + L-histidine [cytosol]

123. Hypoxanthine diffusion extracellular to periplasm
   Hypoxanthine [extracellular space] <=> Hypoxanthine [periplasm]

124. Hypoxanthine Transport, periplasmatic
   Hypoxanthine [periplasm] <=> Hypoxanthine [cytosol]

125. proton diffusion extracellular to periplasm
   H+ [extracellular space] <=> H+ [periplasm]

126. L-isoleucine diffusion extracellular to periplasm
   L-isoleucine [extracellular space] <=> L-isoleucine [periplasm]

127. L-isoleucine transport via ABC system, periplasmatic
   ATP [cytosol] + H2O [cytosol] + L-isoleucine [periplasm] => ADP [cytosol] + H+ [cytosol] + L-isoleucine [cytosol] + phosphate [cytosol]

128. L-isoleucine reversible transport via proton symport, periplasmatic
   H+ [periplasm] + L-isoleucine [periplasm] <=> H+ [cytosol] + L-isoleucine [cytosol]

129. Isethionic acid diffusion extracellular to periplasm
   Isethionic acid [extracellular space] <=> Isethionic acid [periplasm]

130. isethionate transport via ABC system, periplasmatic
   ATP [cytosol] + H2O [cytosol] + Isethionic acid [periplasm] => ADP [cytosol] + H+ [cytosol] + Isethionic acid [cytosol] + phosphate [cytosol]

131. potassium diffusion extracellular to periplasm
   potassium [extracellular space] <=> potassium [periplasm]

132. potassium transport via uniport reversible (facilitated diffusion), periplasmatic
   potassium [periplasm] <=> potassium [cytosol]

133. potassium proton antiporter irreversible, periplasmatic
   H+ [periplasm] + potassium [cytosol] => H+ [cytosol] + potassium [periplasm]

134. L-cysteate(1-) diffusion extracellular to periplasm
   L-cysteate(1-) [extracellular space] <=> L-cysteate(1-) [periplasm]

135. L-cysteate transport via ABC system, periplasmatic
   L-cysteate(1-) [periplasm] + ATP [cytosol] + H2O [cytosol] => L-cysteate(1-) [cytosol] + ADP [cytosol] + H+ [cytosol] + phosphate [cytosol]

136. L-leucine diffusion extracellular to periplasm
   L-leucine [extracellular space] <=> L-leucine [periplasm]

137. L-leucine transport via ABC system, periplasmatic
   ATP [cytosol] + H2O [cytosol] + L-leucine [periplasm] => ADP [cytosol] + H+ [cytosol] + L-leucine [cytosol] + phosphate [cytosol]

138. L-leucine reversible transport via proton symport, periplasmatic
   H+ [periplasm] + L-leucine [periplasm] <=> H+ [cytosol] + L-leucine [cytosol]

139. L-lysine diffusion extracellular to periplasm
   L-lysine [extracellular space] <=> L-lysine [periplasm]

140. L-lysine transport out via proton antiport reversible, periplasmatic
   H+ [periplasm] + L-lysine [cytosol] <=> H+ [cytosol] + L-lysine [periplasm]

141. Maltose diffusion extracellular to periplasm
   Maltose [extracellular space] <=> Maltose [periplasm]

142. maltose transport via PEP:Pyr PTS, periplasmatic
   Maltose [periplasm] + Phosphoenolpyruvate [cytosol] => Maltose 6-phosphate [cytosol] + Pyruvate [cytosol]

143. D-Mannose diffusion extracellular to periplasm
   D-Mannose [extracellular space] <=> D-Mannose [periplasm]

144. mannose transport via ABC transporter, periplasmatic
   ATP [cytosol] + H2O [cytosol] + D-Mannose [periplasm] => ADP [cytosol] + H+ [cytosol] + D-Mannose [cytosol] + phosphate [cytosol]

145. D-mannose transport via PEP:Pyr PTS, periplasmatic
   D-Mannose [periplasm] + Phosphoenolpyruvate [cytosol] => D-Mannose 6-phosphate [cytosol] + Pyruvate [cytosol]

146. Melibiose diffusion extracellular to periplasm
   Melibiose [extracellular space] <=> Melibiose [periplasm]

147. Melibiose transport in via symport, reversible, periplasmatic
   H+ [periplasm] + Melibiose [periplasm] <=> H+ [cytosol] + Melibiose [cytosol]

148. L-methionyl-L-alanine diffusion extracellular to periplasm
   L-methionyl-L-alanine [extracellular space] <=> L-methionyl-L-alanine [periplasm]

149. L-methionyl-L-alanine transport via ABC system, periplasmatic
   ATP [cytosol] + H2O [cytosol] + L-methionyl-L-alanine [periplasm] => ADP [cytosol] + H+ [cytosol] + L-methionyl-L-alanine [cytosol] + phosphate [cytosol]

150. L-methionine-R-sulfoxide diffusion extracellular to periplasm
   L-methionine-R-sulfoxide [extracellular space] <=> L-methionine-R-sulfoxide [periplasm]

151. L-methionine R-oxide transport via ABC system, periplasmatic
   ATP [cytosol] + H2O [cytosol] + L-methionine-R-sulfoxide [periplasm] => ADP [cytosol] + H+ [cytosol] + L-methionine-R-sulfoxide [cytosol] + phosphate [cytosol]

152. L-Methionine Sulfoxide diffusion extracellular to periplasm
   L-Methionine Sulfoxide [extracellular space] <=> L-Methionine Sulfoxide [periplasm]

153. L-methionine S-oxide transport via ABC system, periplasmatic
   ATP [cytosol] + H2O [cytosol] + L-Methionine Sulfoxide [periplasm] => ADP [cytosol] + H+ [cytosol] + L-Methionine Sulfoxide [cytosol] + phosphate [cytosol]

154. D-Methionine diffusion extracellular to periplasm
   D-Methionine [extracellular space] <=> D-Methionine [periplasm]

155. D-methionine transport via ABC system, periplasmatic
   ATP [cytosol] + H2O [cytosol] + D-Methionine [periplasm] => ADP [cytosol] + H+ [cytosol] + D-Methionine [cytosol] + phosphate [cytosol]

156. L-methionine diffusion extracellular to periplasm
   L-methionine [extracellular space] <=> L-methionine [periplasm]

157. L-methionine transport via ABC system, periplasmatic
   ATP [cytosol] + H2O [cytosol] + L-methionine [periplasm] => ADP [cytosol] + H+ [cytosol] + L-methionine [cytosol] + phosphate [cytosol]

158. magnesium diffusion extracellular to periplasm
   magnesium [extracellular space] <=> magnesium [periplasm]

159. magnesium transport via ABC system, periplasmatic
   ATP [cytosol] + H2O [cytosol] + magnesium [periplasm] => ADP [cytosol] + H+ [cytosol] + magnesium [cytosol] + phosphate [cytosol]

160. magnesium transport in/out via permease (no H+), periplasmatic
   magnesium [cytosol] <=> magnesium [periplasm]

161. Mn2+ diffusion extracellular to periplasm
   Mn2+ [extracellular space] <=> Mn2+ [periplasm]

162. manganese transport in via proton symport, periplasmatic
   H+ [periplasm] + Mn2+ [periplasm] => H+ [cytosol] + Mn2+ [cytosol]

163. D-Mannitol diffusion extracellular to periplasm
   D-Mannitol [extracellular space] <=> D-Mannitol [periplasm]

164. mannitol transport via PEP:Pyr PTS, periplasmatic
   D-Mannitol [periplasm] + Phosphoenolpyruvate [cytosol] => D-Mannitol 1-phosphate [cytosol] + Pyruvate [cytosol]

165. 3-(n-Morpholino)Propanesulfonic Acid diffusion extracellular to periplasm
   3-(n-Morpholino)Propanesulfonic Acid [extracellular space] <=> 3-(n-Morpholino)Propanesulfonic Acid [periplasm]

166. MOPS transport via ABC system, periplasmatic
   ATP [cytosol] + H2O [cytosol] + 3-(n-Morpholino)Propanesulfonic Acid [periplasm] => ADP [cytosol] + H+ [cytosol] + 3-(n-Morpholino)Propanesulfonic Acid [cytosol] + phosphate [cytosol]

167. Menaquinone 7 diffusion extracellular to periplasm
   Menaquinone 7 [extracellular space] <=> Menaquinone 7 [periplasm]

168. Menaquinone secretion (menaquinone 7), periplasmatic
   Menaquinone 7 [periplasm] => Menaquinone 7 [cytosol]

169. methanesulfonate diffusion extracellular to periplasm
   methanesulfonate [extracellular space] <=> methanesulfonate [periplasm]

170. methanesulfonate transport via ABC system (periplasm), periplasmatic
   ATP [cytosol] + H2O [cytosol] + methanesulfonate [periplasm] => ADP [cytosol] + H+ [cytosol] + methanesulfonate [cytosol] + phosphate [cytosol]

171. Sodium diffusion extracellular to periplasm
   Sodium [extracellular space] <=> Sodium [periplasm]

172. Nicotinic acid transport by proton symport reversible, periplasmatic
   H+ [cytosol] + Nicotinate [cytosol] <=> H+ [periplasm] + Nicotinate [periplasm]

173. Nicotinate diffusion extracellular to periplasm
   Nicotinate [extracellular space] <=> Nicotinate [periplasm]

174. Sodium Proton Antiporter (H:Na Is 1:1), periplasmatic
   H+ [periplasm] + Sodium [cytosol] <=> H+ [cytosol] + Sodium [periplasm]

175. Transport of Ammonium ion, periplasmatic
   Ammonium [periplasm] <=> Ammonium [cytosol]

176. Ammonium diffusion extracellular to periplasm
   Ammonium [extracellular space] <=> Ammonium [periplasm]

177. O2 transport in via diffusion, periplasmatic
   O2 [periplasm] => O2 [cytosol]

178. O2 diffusion extracellular to periplasm
   O2 [extracellular space] <=> O2 [periplasm]

179. octadecanoate (n-C18:0) diffusion extracellular to periplasm
   octadecanoate (n-C18:0) [extracellular space] <=> octadecanoate (n-C18:0) [periplasm]

180. Octadecanoate transport via proton symport, periplasmatic
   H+ [periplasm] + octadecanoate (n-C18:0) [periplasm] => H+ [cytosol] + octadecanoate (n-C18:0) [cytosol]

181. Lead diffusion extracellular to periplasm
   Lead [extracellular space] <=> Lead [periplasm]

182. Lead (Pb+2) ABC transporter, periplasmatic
   ATP [cytosol] + H2O [cytosol] + Lead [cytosol] => ADP [cytosol] + H+ [cytosol] + Lead [periplasm] + phosphate [cytosol]

183. Protoheme diffusion extracellular to periplasm
   Protoheme [extracellular space] <=> Protoheme [periplasm]

184. Heme transport via ABC system, periplasmatic
   ATP [cytosol] + H2O [cytosol] + Protoheme [periplasm] => ADP [cytosol] + H+ [cytosol] + Protoheme [cytosol] + phosphate [cytosol]

185. L-phenylalanine diffusion extracellular to periplasm
   L-phenylalanine [extracellular space] <=> L-phenylalanine [periplasm]

186. L-phenylalanine reversible transport via proton symport, periplasmatic
   H+ [periplasm] + L-phenylalanine [periplasm] <=> H+ [cytosol] + L-phenylalanine [cytosol]

187. phosphate transport via ABC system, periplasmatic
   ATP [cytosol] + H2O [cytosol] + phosphate [periplasm] => ADP [cytosol] + H+ [cytosol] + 2 phosphate [cytosol]

188. PIt7ir, periplasmatic
   3 Sodium [periplasm] + phosphate [periplasm] => 3 Sodium [cytosol] + phosphate [cytosol]

189. hydrogenphosphate diffusion extracellular to periplasm
   phosphate [extracellular space] <=> phosphate [periplasm]

190. (R)-Pantothenate diffusion extracellular to periplasm
   (R)-Pantothenate [extracellular space] <=> (R)-Pantothenate [periplasm]

191. Pantothenate sodium symporter, periplasmatic
   Sodium [periplasm] + (R)-Pantothenate [periplasm] => Sodium [cytosol] + (R)-Pantothenate [cytosol]

192. Propionate transport via proton symport reversible, periplasmatic
   H+ [cytosol] + Propionate [cytosol] <=> H+ [periplasm] + Propionate [periplasm]

193. propionate diffusion extracellular to periplasm
   Propionate [extracellular space] <=> Propionate [periplasm]

194. L-proline diffusion extracellular to periplasm
   L-proline [extracellular space] <=> L-proline [periplasm]

195. L-proline transport via ABC system, periplasmatic
   ATP [cytosol] + H2O [cytosol] + L-proline [periplasm] => ADP [cytosol] + H+ [cytosol] + phosphate [cytosol] + L-proline [cytosol]

196. Putrescine diffusion extracellular to periplasm
   Putrescine [extracellular space] <=> Putrescine [periplasm]

197. Putrescine-ABC transport, periplasmatic, EC 3.6.3.31
   ATP [cytosol] + H2O [cytosol] + Putrescine [periplasm] => ADP [cytosol] + H+ [cytosol] + phosphate [cytosol] + Putrescine [cytosol]

198. D-ribose diffusion extracellular to periplasm
   D-ribose [extracellular space] <=> D-ribose [periplasm]

199. D-ribose transport via ABC system, periplasmatic, EC 3.6.3.17
   ATP [cytosol] + H2O [cytosol] + D-ribose [periplasm] => ADP [cytosol] + H+ [cytosol] + phosphate [cytosol] + D-ribose [cytosol]

200. D-ribose transport out via ABC system, periplasmatic
   ATP [cytosol] + H2O [cytosol] + D-ribose [cytosol] => ADP [cytosol] + H+ [cytosol] + phosphate [cytosol] + D-ribose [periplasm]

201. Salicin diffusion extracellular to periplasm
   Salicin [extracellular space] <=> Salicin [periplasm]

202. salicin transport via PEP:Pyr PTS, periplasmatic
   Phosphoenolpyruvate [cytosol] + Salicin [periplasm] => Pyruvate [cytosol] + Salicin 6-phosphate [cytosol]

203. D-glucitol diffusion extracellular to periplasm
   D-glucitol [extracellular space] <=> D-glucitol [periplasm]

204. D sorbitol transport via PEPPyr PTS, periplasmatic
   Phosphoenolpyruvate [cytosol] + D-glucitol [periplasm] => Pyruvate [cytosol] + D-Sorbitol 6-phosphate [cytosol]

205. sulfate diffusion extracellular to periplasm
   sulfate [extracellular space] <=> sulfate [periplasm]

206. sulfate transport in via proton symport, periplasmatic
   H+ [periplasm] + sulfate [periplasm] <=> H+ [cytosol] + sulfate [cytosol]

207. Spermidine diffusion extracellular to periplasm
   Spermidine [extracellular space] <=> Spermidine [periplasm]

208. spermidine transport via ABC system, periplasmatic, EC 3.6.3.31
   ATP [cytosol] + H2O [cytosol] + Spermidine [periplasm] => ADP [cytosol] + H+ [cytosol] + phosphate [cytosol] + Spermidine [cytosol]

209. Succinate diffusion extracellular to periplasm
   Succinate [extracellular space] <=> Succinate [periplasm]

210. Succinate transport via diffusion, periplasmatic
   Succinate [cytosol] <=> Succinate [periplasm]

211. Sucrose diffusion extracellular to periplasm
   Sucrose [extracellular space] <=> Sucrose [periplasm]

212. sucrose transport via PEP:Pyr PTS, periplasmatic
   Phosphoenolpyruvate [cytosol] + Sucrose [periplasm] => Pyruvate [cytosol] + Sucrose 6-phosphate [cytosol]

213. sulfoacetate diffusion extracellular to periplasm
   sulfoacetate [extracellular space] <=> sulfoacetate [periplasm]

214. sulfoacetate transport via ABC system, periplasmatic
   ATP [cytosol] + H2O [cytosol] + sulfoacetate [periplasm] => ADP [cytosol] + H+ [cytosol] + phosphate [cytosol] + sulfoacetate [cytosol]

215. Taurine diffusion extracellular to periplasm
   Taurine [extracellular space] <=> Taurine [periplasm]

216. taurine transport via ABC system, periplasmatic, EC 3.6.3.36
   ATP [cytosol] + H2O [cytosol] + Taurine [periplasm] => ADP [cytosol] + H+ [cytosol] + phosphate [cytosol] + Taurine [cytosol]

217. Thiamin diffusion extracellular to periplasm
   Thiamin [extracellular space] <=> Thiamin [periplasm]

218. thiamine transport via ABC system, periplasmatic
   ATP [cytosol] + H2O [cytosol] + Thiamin [periplasm] => ADP [cytosol] + H+ [cytosol] + phosphate [cytosol] + Thiamin [cytosol]

219. L-threonine diffusion extracellular to periplasm
   L-threonine [extracellular space] <=> L-threonine [periplasm]

220. L-threonine reversible transport via proton symport, periplasmatic
   H+ [periplasm] + L-threonine [periplasm] <=> H+ [cytosol] + L-threonine [cytosol]

221. Trehalose diffusion extracellular to periplasm
   Trehalose [extracellular space] <=> Trehalose [periplasm]

222. trehalose transport via PEP:Pyr PTS, periplasmatic, EC 2.7.1.69
   Phosphoenolpyruvate [cytosol] + Trehalose [periplasm] => Pyruvate [cytosol] + alpha,alpha-Trehalose 6-phosphate [cytosol]

223. L-tryptophan diffusion extracellular to periplasm
   L-tryptophan [extracellular space] <=> L-tryptophan [periplasm]

224. L-tryptophan reversible transport via proton symport, periplasmatic
   H+ [periplasm] + L-tryptophan [periplasm] <=> H+ [cytosol] + L-tryptophan [cytosol]

225. tetradecanoate (n-C14:0) diffusion extracellular to periplasm
   tetradecanoate (n-C14:0) [extracellular space] <=> tetradecanoate (n-C14:0) [periplasm]

226. Tetradecanoate transport via proton symport, periplasmatic
   H+ [periplasm] + tetradecanoate (n-C14:0) [periplasm] => H+ [cytosol] + tetradecanoate (n-C14:0) [cytosol]

227. L-tyrosine diffusion extracellular to periplasm
   L-tyrosine [extracellular space] <=> L-tyrosine [periplasm]

228. L-tyrosine reversible transport via proton symport, periplasmatic
   H+ [periplasm] + L-tyrosine [periplasm] <=> H+ [cytosol] + L-tyrosine [cytosol]

229. uracil diffusion extracellular to periplasm
   uracil [extracellular space] <=> uracil [periplasm]

230. uracil transport in via proton symport, periplasmatic
   H+ [periplasm] + uracil [periplasm] => H+ [cytosol] + uracil [cytosol]

231. L-valine diffusion extracellular to periplasm
   L-valine [extracellular space] <=> L-valine [periplasm]

232. L-valine transport via ABC system, periplasmatic
   ATP [cytosol] + H2O [cytosol] + L-valine [periplasm] => ADP [cytosol] + H+ [cytosol] + phosphate [cytosol] + L-valine [cytosol]

233. L-valine reversible transport via proton symport, periplasmatic
   H+ [periplasm] + L-valine [periplasm] <=> H+ [cytosol] + L-valine [cytosol]

234. Xanthine diffusion extracellular to periplasm
   Xanthine [extracellular space] <=> Xanthine [periplasm]

235. xanthine transport in via proton symport, periplasmatic
   H+ [periplasm] + Xanthine [periplasm] => H+ [cytosol] + Xanthine [cytosol]

236. Zinc diffusion extracellular to periplasm
   Zinc [extracellular space] <=> Zinc [periplasm]

237. zinc transport via ABC system, periplasmatic, EC 3.6.3.5
   ATP [cytosol] + H2O [cytosol] + Zinc [periplasm] => ADP [cytosol] + H+ [cytosol] + phosphate [cytosol] + Zinc [cytosol]

Subsystem: Transport, periplasmatic